Organism: Paenibacillus prosopidis. Proteins placed by automatic annotation (unreviewed entries).

Member: glycerol-3-phosphate dehydrogenase [NAD(P)(+)] (EC 1.1.1.94); glycerol-3-phosphate dehydrogenase (NAD(+)) (EC 1.1.1.8). Genes: gpsA (DFP97_102320, A0A368W7S5)
  sn-glycerol 3-phosphate + NAD(+) = dihydroxyacetone phosphate + NADH + H(+) [RHEA:11092]
  sn-glycerol 3-phosphate + NADP(+) = dihydroxyacetone phosphate + NADPH + H(+) [RHEA:11096]
Member: heptaprenylglyceryl phosphate synthase (EC 2.5.1.n9). Genes: pcrB (DFP97_1115, A0A368VSU4)
  sn-glycerol 1-phosphate + all-trans-heptaprenyl diphosphate = 3-heptaprenyl-sn-glycero-1-phosphate + diphosphate [RHEA:33495]

Pathway: glycerophospholipid metabolism (membrane lipid metabolism) in Paenibacillus prosopidis.
